Organism: Erwinia billingiae Eb661. Proteins placed by automatic annotation (unreviewed entries).

Sub-pathway: 4-methyl-5-(2-phosphoethyl)-thiazole from 5-(2-hydroxyethyl)-4-methylthiazole
Step 1 of 1: hydroxyethylthiazole kinase (EC 2.7.1.50). Genes: thiM (EbC_29690, D8MUJ3)
  5-(2-hydroxyethyl)-4-methylthiazole + ATP = 4-methyl-5-(2-phosphooxyethyl)-thiazole + ADP + H(+) [RHEA:24212]

Sub-pathway: thiamine phosphate from 4-amino-2-methyl-5-diphosphomethylpyrimidine and 4-methyl-5-(2-phosphoethyl)-thiazole
Step 1 of 1: thiamine phosphate synthase (EC 2.5.1.3). Genes: thiE (EbC_02660, D8MKZ1)
  2-(2-carboxy-4-methylthiazol-5-yl)ethyl phosphate + 4-amino-2-methyl-5-(diphosphooxymethyl)pyrimidine + 2 H(+) = thiamine phosphate + CO2 + diphosphate [RHEA:47848]
  4-methyl-5-(2-phosphooxyethyl)-thiazole + 4-amino-2-methyl-5-(diphosphooxymethyl)pyrimidine + H(+) = thiamine phosphate + diphosphate [RHEA:22328]
  2-[(2R,5Z)-2-carboxy-4-methylthiazol-5(2H)-ylidene]ethyl phosphate + 4-amino-2-methyl-5-(diphosphooxymethyl)pyrimidine + 2 H(+) = thiamine phosphate + CO2 + diphosphate [RHEA:47844]

Sub-pathway: thiamine diphosphate from thiamine phosphate
Step 1 of 1: thiamine-phosphate kinase (EC 2.7.4.16). Genes: thiL (EbC_09870, D8MNW1)
  thiamine phosphate + ATP = thiamine diphosphate + ADP [RHEA:15913]

Not placed at a step:
Member: tRNA uracil 4-sulfurtransferase (EC 2.8.1.4). Genes: thiI (EbC_09940, D8MNW8)
  [ThiI sulfur-carrier protein]-S-sulfanyl-L-cysteine + a uridine in tRNA + 2 reduced [2Fe-2S]-[ferredoxin] + ATP + H(+) = [ThiI sulfur-carrier protein]-L-cysteine + a 4-thiouridine in tRNA + 2 oxidized [2Fe-2S]-[ferredoxin] + AMP + diphosphate [RHEA:24176]
  [ThiS sulfur-carrier protein]-C-terminal Gly-Gly-AMP + S-sulfanyl-L-cysteinyl-[cysteine desulfurase] + AH2 = [ThiS sulfur-carrier protein]-C-terminal-Gly-aminoethanethioate + L-cysteinyl-[cysteine desulfurase] + A + AMP + 2 H(+) [RHEA:43340]
Member: phosphomethylpyrimidine synthase (EC 4.1.99.17). Genes: thiC (EbC_02670, D8MKZ2)
  5-amino-1-(5-phospho-beta-D-ribosyl)imidazole + S-adenosyl-L-methionine = 4-amino-2-methyl-5-(phosphooxymethyl)pyrimidine + CO + 5'-deoxyadenosine + formate + L-methionine + 3 H(+) [RHEA:24840]
Member: thiazole synthase (EC 2.8.1.10). Genes: thiG (EbC_02640, D8MKY9)
  [ThiS sulfur-carrier protein]-C-terminal-Gly-aminoethanethioate + 2-iminoacetate + 1-deoxy-D-xylulose 5-phosphate = [ThiS sulfur-carrier protein]-C-terminal Gly-Gly + 2-[(2R,5Z)-2-carboxy-4-methylthiazol-5(2H)-ylidene]ethyl phosphate + 2 H2O + H(+) [RHEA:26297]
Member: aminopyrimidine aminohydrolase (EC 3.5.99.2). Genes: tenA (EbC_03310, D8MLX8), EbC_27190 (D8MTU3)
  4-amino-5-aminomethyl-2-methylpyrimidine + H2O = 4-amino-5-hydroxymethyl-2-methylpyrimidine + NH4(+) [RHEA:31799]
  thiamine + H2O = 5-(2-hydroxyethyl)-4-methylthiazole + 4-amino-5-hydroxymethyl-2-methylpyrimidine + H(+) [RHEA:17509]
Other members. Genes: EbC_29680 (D8MUJ2)

Pathway: thiamine diphosphate biosynthesis (cofactor biosynthesis) in Erwinia billingiae Eb661.
